One subsystem of EMBL GEMs Xanthobacter autotrophicus Py2, a genome-scale metabolic model of Xanthobacter autotrophicus Py2: 29 reactions and 13 genes.
The model file names no subsystems; reactions are grouped by the subsystem or pathway that their identifiers have in BiGG, VMH, KEGG or MetaCyc, so a group may be only a fragment of its pathway.

1. Acetaldehyde reversible transport
   Acetaldehyde [extracellular space] ⇌ Acetaldehyde [cytosol]
   Genes: none (spontaneous)

2. L alanine reversible transport via proton symport
   L-Alanine [extracellular space] + H+ [extracellular space] ⇌ L-Alanine [cytosol] + H+ [cytosol]
   Genes: WP_012113261.1

3. L arganine reversible transport via proton symport
   L-Arginine [extracellular space] + H+ [extracellular space] → L-Arginine [cytosol] + H+ [cytosol]
   Genes: WP_012116000.1

4. ARGtiDF
   L-Arginine [extracellular space] ⇌ L-Arginine [cytosol]
   Genes: WP_012116442.1

5. Aspartate transport via proton symport (2 H)
   L-Aspartate [extracellular space] + 2 H+ [extracellular space] → L-Aspartate [cytosol] + 2 H+ [cytosol]
   Genes: WP_012116715.1

6. CO2 transporter via diffusion
   CO2 [extracellular space] ⇌ CO2 [cytosol]
   Genes: none (spontaneous)

7. Deoxycytidine transport in via proton symport
   Deoxycytidine [extracellular space] + H+ [extracellular space] → Deoxycytidine [cytosol] + H+ [cytosol]

8. D lactate transport via proton symport
   H+ [extracellular space] + D-Lactate [extracellular space] ⇌ H+ [cytosol] + D-Lactate [cytosol]
   Genes: WP_012116320.1

9. Fumarate transport via proton symport (2 H)
   Fumarate [extracellular space] + 2 H+ [extracellular space] → Fumarate [cytosol] + 2 H+ [cytosol]
   Genes: WP_012116715.1

10. D-glucose transport in via proton symport
   D-Glucose [extracellular space] + H+ [extracellular space] → D-Glucose [cytosol] + H+ [cytosol]
   Genes: WP_012112843.1

11. Glycolate transport via proton symport, reversible
   Glycolate [extracellular space] + H+ [extracellular space] ⇌ Glycolate [cytosol] + H+ [cytosol]
   Genes: WP_012116320.1

12. Glycine reversible transport via proton symport
   Glycine [extracellular space] + H+ [extracellular space] ⇌ Glycine [cytosol] + H+ [cytosol]
   Genes: WP_012113261.1

13. H2O transport via diffusion
   H2O [extracellular space] ⇌ H2O [cytosol]
   Genes: WP_012114340.1 (can also be spontaneous)

14. H2St
   Hydrogen sulfide [extracellular space] ⇌ Hydrogen sulfide [cytosol]
   Genes: none (spontaneous)

15. Potassium reversible transport  via proton symport
   H+ [extracellular space] + Potassium [extracellular space] → H+ [cytosol] + Potassium [cytosol]
   Genes: WP_041576295.1

16. Lactose transport via proton symport
   H+ [extracellular space] + Lactose [extracellular space] ⇌ H+ [cytosol] + Lactose [cytosol]

17. L lactate reversible transport via proton symport
   H+ [extracellular space] + L-Lactate [extracellular space] ⇌ H+ [cytosol] + L-Lactate [cytosol]
   Genes: WP_012116320.1

18. L lysine reversible transport via proton symport
   H+ [extracellular space] + L-Lysine [extracellular space] → H+ [cytosol] + L-Lysine [cytosol]
   Genes: WP_012112941.1

19. LYStiDF
   L-Lysine [extracellular space] ⇌ L-Lysine [cytosol]
   Genes: WP_012116442.1

20. Malate transport via proton symport (2 H)
   2 H+ [extracellular space] + L-Malate [extracellular space] → 2 H+ [cytosol] + L-Malate [cytosol]
   Genes: WP_012116715.1

21. Sodium proton antiporter  HNA is 11
   Sodium [cytosol] + H+ [extracellular space] → H+ [cytosol] + Sodium [extracellular space]
   Genes: WP_012115468.1 or WP_012116530.1

22. Ammonia reversible transport
   Ammonium [extracellular space] ⇌ Ammonium [cytosol]
   Genes: none (spontaneous)

23. NO transport (diffusion)
   Nitric oxide [extracellular space] ⇌ Nitric oxide [cytosol]

24. O2 transport  diffusion
   O2 [extracellular space] ⇌ O2 [cytosol]
   Genes: none (spontaneous)

25. Ornithine transport via diffusion
   Ornithine [extracellular space] ⇌ Ornithine [cytosol]
   Genes: WP_012116442.1

26. L proline reversible transport via proton symport
   H+ [extracellular space] + L-Proline [extracellular space] ⇌ H+ [cytosol] + L-Proline [cytosol]
   Genes: WP_012115329.1

27. Spermidine transport out via proton antiport
   Spermidine [cytosol] + H+ [extracellular space] → H+ [cytosol] + Spermidine [extracellular space]
   Genes: WP_011992964.1

28. Succinate transport via proton symport (2 H)
   2 H+ [extracellular space] + Succinate [extracellular space] → 2 H+ [cytosol] + Succinate [cytosol]
   Genes: WP_012116715.1

29. Urea transport via facilitate diffusion
   Urea [extracellular space] ⇌ Urea [cytosol]

Genes: WP_012113261.1, WP_012116000.1, WP_012116442.1, WP_012116715.1, WP_012116320.1, WP_012112843.1, WP_012114340.1, WP_041576295.1, WP_012112941.1, WP_012115468.1, WP_012116530.1, WP_012115329.1, WP_011992964.1

Subsystem: Transport, extracellular